One subsystem of EMBL GEMs Lentibacillus jeotgali Grbi, a genome-scale metabolic model of Lentibacillus jeotgali Grbi: 17 reactions and 11 genes.
The model file names no subsystems; reactions are grouped by the subsystem or pathway that their identifiers have in BiGG, VMH, KEGG or MetaCyc, so a group may be only a fragment of its pathway.

1. Homoserine O trans acetylase, EC 2.3.1.31
   Acetyl-CoA + L-Homoserine <=> CoA + O Acetyl L homoserine  (cytosol)
   Genes: WP_010529977.1 or WP_010531509.1

2. O acetylhomoserine  thiol  lyase, EC 2.5.1.49
   Hydrogen sulfide + O Acetyl L homoserine => Acetate + H+ + L-Homocysteine  (cytosol)
   Genes: WP_010529427.1 or WP_010531509.1

3. Methionine synthase, EC 2.1.1.13
   5-Methyltetrahydrofolate + L-Homocysteine => H+ + L-Methionine + 5,6,7,8-Tetrahydrofolate  (cytosol)
   Genes: WP_010531876.1 or WP_029328958.1

4. Methionine adenosyltransferase, EC 2.5.1.6
   ATP + H2O + L-Methionine => S-Adenosyl-L-methionine + Phosphate + Diphosphate  (cytosol)
   Genes: WP_010532323.1

5. Cytosine 5 methyltransferase, EC 2.1.1.37
   S-Adenosyl-L-methionine + Cytosine <=> S-Adenosyl-L-homocysteine + H+ + 5-Methylcytosine  (cytosol)

6. S-adenosylhomocysteine nucleosidase, EC 3.2.2.9
   S-Adenosyl-L-homocysteine + H2O => Adenine + S-Ribosyl-L-homocysteine  (cytosol)
   Genes: WP_010529530.1

7. S-ribosylhomocysteine cleavage enzyme, EC 4.4.1.21
   S-Ribosyl-L-homocysteine => 4,5-dihydroxy-2,3-pentanedione + L-Homocysteine  (cytosol)
   Genes: WP_010529834.1

8. 4,5-dihydroxy-2,3-pentanedione cyclization (spontaneous)
   4,5-dihydroxy-2,3-pentanedione => H2O + 4-hydroxy-5-methyl-3(2H)-furanone  (cytosol)
   Genes: none (spontaneous)

9. Methionine g lyase, EC 4.4.1.11
   H2O + L-Methionine => 2-Oxobutanoate + Ammonium + Methanethiol  (cytosol)
   Genes: WP_010531511.1

10. Metb1, EC 2.5.1.48
   L-Cysteine + O Acetyl L homoserine => Acetate + L-Cystathionine + H+  (cytosol)
   Genes: WP_010529427.1

11. Cystathionine g lyase, EC 4.4.1.1
   L-Cystathionine + H2O => 2-Oxobutanoate + L-Cysteine + Ammonium  (cytosol)
   Genes: WP_010529427.1

12. O-succinylhomoserine lyase (L-cysteine), EC 2.5.1.48
   L-Cysteine + O-Succinyl-L-homoserine => L-Cystathionine + H+ + Succinate  (cytosol)
   Genes: WP_010529427.1 or WP_010531509.1

13. Cystathionine b-lyase, EC 4.4.1.8
   L-Cystathionine + H2O => L-Homocysteine + Ammonium + Pyruvate  (cytosol)
   Genes: WP_010532299.1

14. Homoserine O-succinyltransferase, EC 2.3.1.46
   L-Homoserine + Succinyl-CoA => CoA + O-Succinyl-L-homoserine  (cytosol)
   Genes: WP_010529977.1

15. O succinylhomoserine lyase  H2S, EC 2.5.1.-, 2.5.1.48
   Hydrogen sulfide + O-Succinyl-L-homoserine => L-Homocysteine + Succinate  (cytosol)
   Genes: WP_010531997.1

16. O-succinylhomoserine lyase (H2S), EC 2.5.1.48
   Hydrogen sulfide + O-Succinyl-L-homoserine => H+ + L-Homocysteine + Succinate  (cytosol)
   Genes: WP_010529427.1 or WP_010531509.1

17. O succinylhomoserine lyase  elimination   reversible, EC 4.2.99.9
   H2O + O-Succinyl-L-homoserine => 2-Oxobutanoate + H+ + Ammonium + Succinate  (cytosol)
   Genes: WP_010529427.1 or WP_010531997.1

Genes: WP_010529530.1, WP_010529427.1, WP_010531509.1, WP_010532299.1, WP_010529977.1, WP_010532323.1, WP_010531511.1, WP_010531876.1, WP_029328958.1, WP_010529834.1, WP_010531997.1

Subsystem: Methionine Metabolism